Tryptophan metabolism in Brevibacillus agri BAB 2500
Subsystem of AGORA2 Brevibacillus agri BAB 2500, a genome-scale metabolic model of Brevibacillus agri BAB 2500, version 2.01. It holds 14 reactions and 26 genes.

- 2 Acetyl-CoA <-> Acetoacetyl-CoA + CoA in the cytosol. Acetyl Coenzyme A C-Acetyltransferase (EC 2.3.1.9), encoded by ((g.25856.CDS.448)) or ((g.25856.CDS.4777 or g.25856.CDS.838 or g.25856.CDS.2303 or g.25856.CDS.2422 or g.25856.CDS.766 or g.25856.CDS.1367)) or ((g.25856.CDS.766 or g.25856.CDS.1367 or g.25856.CDS.2303 or g.25856.CDS.2422 or g.25856.CDS.4777 or g.25856.CDS.838)). Rhea 21039; KEGG R00238; MetaNetX MNXR95194.
- chorismate + L-glutamine -> anthranilate + L-glutamate + H+ + Pyruvate in the cytosol. anthranilate synthase (EC 4.1.3.27), encoded by 1246477.3.2610_1.peg or 1246477.3.3924_2.peg. MetaNetX MNXR32743.
- anthranilate + 5-Phospho-alpha-D-ribose 1-diphosphate -> Diphosphate + N-(5-Phospho-D-ribosyl)anthranilate in the cytosol. anthranilate phosphoribosyltransferase (EC 2.4.2.18), encoded by 1246477.3.2609_5.peg. MetaNetX MNXR68365.
- N-(5-Phospho-D-ribosyl)anthranilate <-> 1-(2-Carboxyphenylamino)-1-deoxy-D-ribulose 5-phosphate in the cytosol. phosphoribosylanthranilate isomerase (EC 5.3.1.24), encoded by 1246477.3.2607_6.peg. MetaNetX MNXR4422.
- 1-(2-Carboxyphenylamino)-1-deoxy-D-ribulose 5-phosphate + H+ -> C-(3-Indolyl)-glycerol 3-phosphate + CO2 + H2O in the cytosol. indole-3-glycerol-phosphate synthase (EC 4.1.1.48), encoded by 1246477.3.2608_9.peg. MetaNetX MNXR3091.
- C-(3-Indolyl)-glycerol 3-phosphate + L-serine -> Glyceraldehyde 3-phosphate + H2O + L-tryptophan in the cytosol. tryptophan synthase (indoleglycerol phosphate) (EC 4.2.1.20), encoded by 1246477.3.2605_10.peg or 1246477.3.2606_11.peg or 1246477.3.912_11.peg. MetaNetX MNXR7565.
- O2 + L-tryptophan -> CO2 + H2O + Indole-3-acetamide in the cytosol. Tryptophan 2-monooxygenase (EC 1.13.12.3), encoded by g.25856.CDS.1234. MetaNetX MNXR7538.
- O2 + L-tryptophan -> N-formyl-L-kynurenine in the cytosol. L-Tryptophan:Oxygen 2, 3-Oxidoreductase (Decyclizing) (EC 1.13.11.11, 1.13.11.52), encoded by ((g.25856.CDS.1190)) or ((g.25856.CDS.1190)). KEGG R00678; MetaNetX MNXR104944.
- N-formyl-L-kynurenine + H2O -> L-kynurenine + Formate + H+ in the cytosol. N-Formyl-L-Kynurenine Amidohydrolase (EC 3.5.1.9), encoded by g.25856.CDS.1960. Rhea 13012; KEGG R01959; MetaNetX MNXR99596.
- 2-Oxoglutarate + L-tryptophan <-> L-glutamate + Indolepyruvate in the cytosol. tryptophan transaminase (EC 2.6.1.27), encoded by 1246477.3.peg.942 or 1246477.3.peg.2604.
- C-(3-Indolyl)-glycerol 3-phosphate -> Glyceraldehyde 3-phosphate + Indole in the cytosol. tryptophan synthase (indoleglycerol phosphate) (EC 4.1.2.8, 4.2.1.20), encoded by 1246477.3.peg.2605 or 1246477.3.peg.2606 or 1246477.3.peg.912.
- Indole + L-serine -> H2O + L-tryptophan in the cytosol. tryptophan synthase (indole) (EC 4.2.1.122, 4.2.1.20), encoded by 1246477.3.peg.2605 or 1246477.3.peg.2606 or 1246477.3.peg.912.
- chorismate + Ammonium -> anthranilate + H2O + H+ + Pyruvate in the cytosol. anthranilate synthase 2 (EC 4.1.3.27), encoded by 1246477.3.peg.2610 or 1246477.3.peg.3924. MetaNetX MNXR81688.
- H2O + 3-hydroxy-L-kynurenine -> 3-hydroxyanthranilate + L-alanine in the cytosol. 3-Hydroxy-L-Kynurenine Hydrolase (EC 3.7.1.3), encoded by g.25856.CDS.1671. Rhea 25146; KEGG R02668; MetaNetX MNXR100656.